Peptidoglycan biosynthesis in Wolinella succinogenes DSM 1740

Class: Cell wall biogenesis. Proteins placed by automatic annotation (unreviewed entries).

Member: UDP-N-acetylmuramate dehydrogenase (EC 1.3.1.98). Genes: MURB (WS1488, Q7M8Q4)
  UDP-N-acetyl-alpha-D-muramate + NADP(+) = UDP-N-acetyl-3-O-(1-carboxyvinyl)-alpha-D-glucosamine + NADPH + H(+) [RHEA:12248]
Member: glutamate racemase (EC 5.1.1.3). Genes: MURI (WS0809, Q7M9M9)
  L-glutamate = D-glutamate [RHEA:12813]
Member: UDP-N-acetylmuramoyl-L-alanine--D-glutamate ligase (EC 6.3.2.9). Genes: MURD (WS2037, Q7M7X1)
  UDP-N-acetyl-alpha-D-muramoyl-L-alanine + D-glutamate + ATP = UDP-N-acetyl-alpha-D-muramoyl-L-alanyl-D-glutamate + ADP + phosphate + H(+) [RHEA:16429]
Member: UDP-N-acetylmuramate--L-alanine ligase (EC 6.3.2.8). Genes: MURC (WS1484, Q7M8Q6)
  UDP-N-acetyl-alpha-D-muramate + L-alanine + ATP = UDP-N-acetyl-alpha-D-muramoyl-L-alanine + ADP + phosphate + H(+) [RHEA:23372]
Member: peptidoglycan glycosyltransferase (EC 2.4.99.28). Genes: WS2049 (Q7M7W1)
  [GlcNAc-(1->4)-Mur2Ac(oyl-L-Ala-gamma-D-Glu-L-Lys-D-Ala-D-Ala)](n)-di-trans,octa-cis-undecaprenyl diphosphate + beta-D-GlcNAc-(1->4)-Mur2Ac(oyl-L-Ala-gamma-D-Glu-L-Lys-D-Ala-D-Ala)-di-trans,octa-cis-undecaprenyl diphosphate = [GlcNAc-(1->4)-Mur2Ac(oyl-L-Ala-gamma-D-Glu-L-Lys-D-Ala-D-Ala)](n+1)-di-trans,octa-cis-undecaprenyl diphosphate + di-trans,octa-cis-undecaprenyl diphosphate + H(+) [RHEA:23708]
Other members. Genes: murJ (WS0442, Q7MA69), WS1291 (Q7MRJ6)
